Lipids in Virgibacillus siamensis Marseille P2607
Subsystem of EMBL GEMs Virgibacillus siamensis Marseille P2607, a genome-scale metabolic model of Virgibacillus siamensis Marseille P2607. It holds 6 reactions and 7 genes.
The model file names no subsystems; reactions are grouped by the subsystem or pathway that their identifiers have in BiGG, VMH, KEGG or MetaCyc, so a group may be only a fragment of its pathway.

1. Acetyl CoA C acyltransferase  decanoyl CoA, EC 2.3.1.16
   Acetyl-CoA + Decanoyl CoA <=> 3-Oxododecanoyl-CoA + CoA  (cytosol)
   Genes: WP_077327898.1

2. Acetyl CoA C acyltransferase  dodecanoyl CoA
   Acetyl-CoA + Dodecanoyl CoA n C120CoA <=> 3-Oxotetradecanoyl-CoA + CoA  (cytosol)
   Genes: WP_077327898.1

3. Acyl CoA dehydrogenase  2 methylbutnoyl CoA, EC 1.3.99.2
   O2 + 2 2-Methylbutanoyl-CoA => 2 H2O + 2 Trans-2-Methylbut-2-enoyl-CoA  (cytosol)
   Genes: WP_077326489.1 or WP_077327896.1 or WP_077328245.1

4. Acyl CoA dehydrogenase  decanoyl CoA, EC 1.1.1, 1.3.99.3
   NAD+ + Decanoyl CoA <=> Trans-Dec-2-enoyl-CoA + H+ + NADH  (cytosol)
   Genes: WP_077329384.1 or WP_077329385.1

5. Acyl CoA dehydrogenase  dodecanoyl CoA
   NAD+ + Dodecanoyl CoA n C120CoA <=> H+ + NADH + Trans Dodec 2 enoyl CoA  (cytosol)
   Genes: WP_077329384.1 or WP_077329385.1

6. 3 hydroxyacyl CoA dehydrogenase
   NAD+ + 3-Hydroxy-2-methylpropanoate => H+ + NADH + S Methylmalonate semialdehyde  (cytosol)
   Genes: WP_077327900.1

Genes: WP_077327898.1, WP_077326489.1, WP_077327896.1, WP_077328245.1, WP_077329384.1, WP_077329385.1, WP_077327900.1